Organism: Triticum dicoccoides

Inferred computationally, by protein orthology, from the curated rice pathway; names of forms and residue numbers follow that pathway's proteins.

Steps, following the curated links (steps without a link are placed after those that make their inputs):

Step 1: Formation of 3-ketosphinganine
Equation: L-Ser [cytosol] + PALM-CoA [cytosol] -> 3-ketosphinganine [endoplasmic reticulum membrane] + CO2 [cytosol] + CoA-SH [cytosol]
Catalyst: Homologues of SPT [endoplasmic reticulum membrane], serine C-palmitoyltransferase activity (EC 2.3.1.50)
Where:
  L-Ser = L-serine zwitterion
  PALM-CoA = palmitoyl-CoA(4-)
  3-ketosphinganine = 3-dehydrosphinganine
  CoA-SH = coenzyme A(4-)
  Homologues of SPT = any of TRIDC3AG071800, LOC119278265, LOC119270201

Step 2: Formation of sphinganine
Equation: 3-ketosphinganine [endoplasmic reticulum membrane] + NADPH [cytosol] -> SPA [endoplasmic reticulum membrane] + NADP+ [cytosol]
Catalyst: Homologues of KDSR [endoplasmic reticulum membrane], 3-dehydrosphinganine reductase activity (EC 1.1.1.102)
Where:
  SPA = sphinganine
  Homologues of KDSR = any of LOC119324994, LOC119317552

Step 3: Formation of SPAP
Equation: SPA [endoplasmic reticulum membrane] + ATP [cytosol] -> ADP [cytosol] + SPAP [cytosol]
Catalyst: Homologues of SphK [cytosol], sphingosine kinase activity (EC 2.7.1.91)
Where:
  SPAP = sphinganine 1-phosphate(1-)
  Homologues of SphK = any of TRIDC3BG052570, TRIDC3AG046230
Leads to: step 4

Step 4: Formation of phosphoethanolamine
Equation: SPAP -> HXAL + PETA
Location: cytosol
Catalyst: Homologues of SGPL1 [endoplasmic reticulum membrane], sphinganine-1-phosphate aldolase activity (EC 4.1.2.27)
Where:
  HXAL = hexadecanal
  PETA = O-phosphoethanolamine
  Homologues of SGPL1 = any of LOC119267050, LOC119274862

Step 5: Formation of dihydroceramide
Equation: SPA [endoplasmic reticulum membrane] + LCFA-CoA [cytosol] -> DHCE [endoplasmic reticulum membrane] + CoA-SH [cytosol]
Catalyst: Homologues of SAT [endoplasmic reticulum membrane], sphingosine N-acyltransferase activity (EC 2.3.1.24)
Where:
  LCFA-CoA = long-chain fatty acyl-CoA
  DHCE = dihydroceramide
  Homologues of SAT = any of TRIDC4AG012220, TRIDC4BG038200
Leads to: step 8, step 7, step 6

Step 6: Formation of ceramide 1-phosphate
Equation: CERA [endoplasmic reticulum membrane] + ATP [cytosol] -> ADP [cytosol] + C1P [endoplasmic reticulum membrane]
Catalyst: Homologues of CERK [cytosol], ceramide kinase activity (EC 2.7.1.138)
Where:
  CERA = N-acylsphingoid
  C1P = N-acylsphingosine 1-phosphate
  Homologues of CERK = any of TRIDC6AG037670, TRIDC6BG044590

Step 7: Formation of phytoceramide
Equation: O2 [cytosol] + DHCE [endoplasmic reticulum membrane] + NADPH [cytosol] -> phytoceramide [endoplasmic reticulum membrane] + H2O + NADP+ [cytosol]
Catalyst: Homologues of FAH [endoplasmic reticulum membrane], fatty acid 2-hydroxylase activity
Where:
  Homologues of FAH = any of LOC119362894, LOC119353710

Step 8: Formation of CERA
Equation: DHCE [endoplasmic reticulum membrane] + O2 [cytosol] + NADPH [cytosol] -> CERA [endoplasmic reticulum membrane] + H2O + NADP+ [cytosol]
Catalyst: Homologues of DES [endoplasmic reticulum membrane], sphingolipid delta-4 desaturase activity (EC 1.14.19.17)
Where:
  Homologues of DES = any of LOC119364917, LOC119355776

Genes (17): LOC119267050, LOC119270201, LOC119274862, LOC119278265, LOC119317552, LOC119324994, LOC119353710, LOC119355776, LOC119362894, LOC119364917, TRIDC3AG046230, TRIDC3AG071800, TRIDC3BG052570, TRIDC4AG012220, TRIDC4BG038200, TRIDC6AG037670, TRIDC6BG044590

Pathway: Sphingolipid metabolism
Plant Reactome R-TDI-1119325; GO: sphingolipid metabolic process (GO:0006665)

Parent pathway: Fatty acid and lipid metabolism